Glycine biosynthesis in Leptospira ryugenii

Class: Amino-acid biosynthesis. Proteins placed by automatic annotation (unreviewed entries).

Sub-pathway: glycine from L-serine
Step 1 of 1: glycine hydroxymethyltransferase (EC 2.1.2.1). Genes: glyA (LPTSP4_13430, A0A2P2DYX1)
  (6R)-5,10-methylene-5,6,7,8-tetrahydrofolate + glycine + H2O = (6S)-5,6,7,8-tetrahydrofolate + L-serine [RHEA:15481]
